Folate transport and metabolism - Polynucleobacter ibericus
KEGG pathway piu04981
Organism: Polynucleobacter ibericus (Prokaryotes > Bacteria > Betaproteobacteria > Polynucleobacter)
Projected from a reference pathway through KEGG orthologs, so not all of it need apply to this organism.
Class: Organismal Systems > Digestive system

## Genes
- AOC20_09295: 5-formyltetrahydrofolate cyclo-ligase [K01934; EC 6.3.3.2]
- AOC20_02050: dihydrofolate reductase [K00287; EC 1.5.1.3]
- AOC20_01475: serine hydroxymethyltransferase [K00600; EC 2.1.2.1]
- AOC20_02055: thymidylate synthase [K00560; EC 2.1.1.45]
- metH (AOC20_09190): methionine synthase [K00548; EC 2.1.1.13]
- AOC20_09195: homocysteine S-methyltransferase family protein [K00548; EC 2.1.1.13]
